beta-Alanine metabolism - Proteus columbae
KEGG pathway pcol00410
Organism: Proteus columbae (Prokaryotes > Bacteria > Enterobacteria > Proteus)
The steps and any description are KEGG's general ones. This genome's genes are matched to them by orthology.
Only part of this genome's gene assignments is listed here.
Class: Metabolism > Metabolism of other amino acids

[Reactions]
* Propanoyl-CoA <=> Propenoyl-CoA. Electron-transferring flavoprotein + Propanoyl-CoA <=> Reduced electron-transferring flavoprotein + Propenoyl-CoA (R04432, EC 1.3.8.1). Catalysed by butyryl-CoA dehydrogenase: F1325_16640.
* Propenoyl-CoA <=> 3-Hydroxypropionyl-CoA. 3-Hydroxypropionyl-CoA <=> Propenoyl-CoA + H2O (R03045, EC 4.2.1.17). Catalysed by 3-hydroxyacyl-CoA dehydrogenase / enoyl-CoA hydratase / 3-hydroxybutyryl-CoA epimerase: fadJ (F1325_12630); 3-hydroxyacyl-CoA dehydrogenase / enoyl-CoA hydratase / 3-hydroxybutyryl-CoA epimerase / enoyl-CoA isomerase: fadB (F1325_02055).
* beta-Alanine => Pantothenate. ATP + (R)-Pantoate + beta-Alanine <=> AMP + Diphosphate + Pantothenate (R02473, EC 6.3.2.1). Catalysed by pantoate--beta-alanine ligase: panC (F1325_03930).
* L-Aspartate => beta-Alanine. L-Aspartate <=> beta-Alanine + CO2 (R00489, EC 4.1.1.11, 4.1.1.15). Catalysed by aspartate 1-decarboxylase: panD (F1325_03925); glutamate decarboxylase: F1325_08560.
* 3-Aminopropanal => beta-Alanine. 3-Aminopropanal + NAD+ + H2O <=> beta-Alanine + NADH + H+ (R00904, EC 1.2.1.3). Catalysed by aldehyde dehydrogenase (NAD+): F1325_13925.
* 4-Aminobutyraldehyde => 4-Aminobutanoate. 4-Aminobutyraldehyde + NAD+ + H2O <=> 4-Aminobutanoate + NADH + H+ (R02549, EC 1.2.1.3). Catalysed by aldehyde dehydrogenase (NAD+): F1325_13925.
